Organism: Globisporangium ultimum DAOM BR144. Proteins placed by automatic annotation (unreviewed entries).

Sub-pathway: acetoacetate and fumarate from L-phenylalanine
Step 2 of 6: tyrosine transaminase (EC 2.6.1.5); aromatic-amino-acid transaminase (EC 2.6.1.57). Genes: PYU1_G000769 (K3W728)
  L-tyrosine + 2-oxoglutarate = 3-(4-hydroxyphenyl)pyruvate + L-glutamate [RHEA:15093]
Step 6 of 6: fumarylacetoacetase (EC 3.7.1.2). Genes: PYU1_G006327 (K3WMZ7)
  4-fumarylacetoacetate + H2O = acetoacetate + fumarate + H(+) [RHEA:10244]

Not placed at a step:
Other members. Genes: PYU1_G005907 (K3WLS7)

Pathway: L-phenylalanine degradation (amino-acid degradation) in Globisporangium ultimum DAOM BR144.
